Glycolysis in Candidatus Methanobinarius endosymbioticus

Class: Carbohydrate degradation. Proteins placed by automatic annotation (unreviewed entries).

Sub-pathway: D-glyceraldehyde 3-phosphate from glycerone phosphate
Step 1 of 1: triose-phosphate isomerase (EC 5.3.1.1). Genes: tpiA (ALNOE001_06320, A0A366ME60)
  D-glyceraldehyde 3-phosphate = dihydroxyacetone phosphate [RHEA:18585]

Sub-pathway: pyruvate from D-glyceraldehyde 3-phosphate
Step 1 of 5: glyceraldehyde-3-phosphate dehydrogenase (phosphorylating) (EC 1.2.1.12); glyceraldehyde-3-phosphate dehydrogenase (NAD(P)(+)) (phosphorylating) (EC 1.2.1.59). Genes: gap (ALNOE001_11270, A0A366MA70)
  D-glyceraldehyde 3-phosphate + phosphate + NAD(+) = (2R)-3-phospho-glyceroyl phosphate + NADH + H(+) [RHEA:10300]
  D-glyceraldehyde 3-phosphate + phosphate + NADP(+) = (2R)-3-phospho-glyceroyl phosphate + NADPH + H(+) [RHEA:10296]
Step 2 of 5: phosphoglycerate kinase (EC 2.7.2.3). Genes: pgk (ALNOE001_06310, A0A366MDI2)
  (2R)-3-phosphoglycerate + ATP = (2R)-3-phospho-glyceroyl phosphate + ADP [RHEA:14801]
Step 3 of 5: phosphoglycerate mutase (2,3-diphosphoglycerate-dependent) (EC 5.4.2.11); phosphoglycerate mutase (2,3-diphosphoglycerate-independent) (EC 5.4.2.12). Genes: apgM1_2 (ALNOE001_18350, A0A366M8M9), apgM1_1 (ALNOE001_10460, A0A366MB81)
  (2R)-2-phosphoglycerate = (2R)-3-phosphoglycerate [RHEA:15901]
Step 4 of 5: phosphopyruvate hydratase (EC 4.2.1.11). Genes: eno (ALNOE001_10840, A0A366MBN2)
  (2R)-2-phosphoglycerate = phosphoenolpyruvate + H2O [RHEA:10164]
